Organism: Brochothrix thermosphacta. Proteins placed by automatic annotation (unreviewed entries).

Member: phosphatidylglycerol--prolipoprotein diacylglyceryl transferase (EC 2.5.1.145). Genes: lgt (CNY62_07190, A0A1D2KWJ2)
  L-cysteinyl-[prolipoprotein] + a 1,2-diacyl-sn-glycero-3-phospho-(1'-sn-glycerol) = an S-1,2-diacyl-sn-glyceryl-L-cysteinyl-[prolipoprotein] + sn-glycerol 1-phosphate + H(+) [RHEA:56712]

Pathway: lipoprotein biosynthesis (diacylglyceryl transfer) (protein modification) in Brochothrix thermosphacta.
